# Isoflavonoid biosynthesis - Nicotiana attenuata (coyote tobacco)
KEGG pathway nau00943
Organism: Nicotiana attenuata (coyote tobacco) (Eukaryotes > Plants > Eudicots > Nightshade family)
Genes are placed on KEGG's reference pathway by orthology. The organism may not use every step.
Class: Metabolism > Biosynthesis of other secondary metabolites

Reactions:
  Formononetin => 2'-Hydroxyformononetin. Formononetin + [Reduced NADPH---hemoprotein reductase] + Oxygen <=> 2'-Hydroxyformononetin + [Oxidized NADPH---hemoprotein reductase] + H2O (R06560, EC 1.14.14.89, 1.14.14.90). Catalysed by isoflavone/4'-methoxyisoflavone 2'-hydroxylase: 109213256.
  Daidzein => 2'-Hydroxydaidzein. Daidzein + [Reduced NADPH---hemoprotein reductase] + Oxygen <=> 2'-Hydroxydaidzein + [Oxidized NADPH---hemoprotein reductase] + H2O (R06606, EC 1.14.14.90). Catalysed by isoflavone/4'-methoxyisoflavone 2'-hydroxylase: 109213256.
  Pseudobaptigenin => 2',7-Dihydroxy-4',5'-methylenedioxyisoflavone. Pseudobaptigenin + [Reduced NADPH---hemoprotein reductase] + Oxygen <=> 2',7-Dihydroxy-4',5'-methylenedioxyisoflavone + [Oxidized NADPH---hemoprotein reductase] + H2O (R07746, EC 1.14.14.90). Catalysed by isoflavone/4'-methoxyisoflavone 2'-hydroxylase: 109213256.
  Biochanin A => 2'-Hydroxybiochanin A. Biochanin A + [Reduced NADPH---hemoprotein reductase] + Oxygen <=> 2'-Hydroxybiochanin A + [Oxidized NADPH---hemoprotein reductase] + H2O (R06561, EC 1.14.14.90). Catalysed by isoflavone/4'-methoxyisoflavone 2'-hydroxylase: 109213256.
  Genistein => 2'-Hydroxygenistein. Genistein + [Reduced NADPH---hemoprotein reductase] + Oxygen <=> 2'-Hydroxygenistein + [Oxidized NADPH---hemoprotein reductase] + H2O (R06607, EC 1.14.14.90). Catalysed by isoflavone/4'-methoxyisoflavone 2'-hydroxylase: 109213256.
